One subsystem of EMBL GEMs Sphingomonas taxi ATCC 55669, a genome-scale metabolic model of Sphingomonas taxi ATCC 55669: 6 reactions and 2 genes.
The model file names no subsystems; reactions are grouped by the subsystem or pathway that their identifiers have in BiGG, VMH, KEGG or MetaCyc, so a group may be only a fragment of its pathway.

- Adenosine 5'-phosphosulfate + Reduced thioredoxin -> AMP + 2 H+ + Sulfite + Oxidized thioredoxin in the cytosol. Adenosine 5'-phosphosulfate reductase; (EC 1.8.4.10), encoded by WP_038661233.1.
- 2 Reduced glutathione + Thiosulfate <-> Oxidized glutathione + Hydrogen sulfide + Sulfite in the cytosol. Thiosulfate Reductase (EC 2.8.1.3), no gene assigned.
- Reduced FMN + O2 + Taurine -> Aminoacetaldehyde + FMN + H+ + H2O + Sulfite in the cytosol. FMNH2 dependent monooxygenase, encoded by WP_038660549.1.
- Aminoacetaldehyde + H2O + NAD+ -> Glycine + 2 H+ + NADH in the cytosol. Aminoacetaldehyde oxidation, no gene assigned.
- 3 H2O + 3 NADP+ + Methanethiol <-> 4 H+ + Methanesulfonate + 3 NADPH in the cytosol. Metanesulfonate reductase  NADPH2 (EC 1.8.2.2), no gene assigned.
- 3 Menaquinol 8 [cytosol] + 2 H+ [periplasm] + Sulfite [periplasm] -> 3 Menaquinone 8 [cytosol] + 3 H2O [periplasm] + Hydrogen sulfide [periplasm]. Sulfite reductase (menaquinol) periplasmic, no gene assigned.

Genes: WP_038661233.1, WP_038660549.1

Subsystem: Sulfur metabolism